MapMan bin: Protein biosynthesis > organelle machinery > plastidial ribosome > small ribosomal subunit proteome > component psRPS15
Species: Brassica napus
Database: MapMan bin assignment (PLAZA 5.0)
Identifier: 17.7.2.2.15
Parent bin: Protein biosynthesis > organelle machinery > plastidial ribosome > small ribosomal subunit proteome

Genes assigned to this bin (1):
- C09p40120
